A KEGG organism pathway
Organism: Morganella morganii (Prokaryotes > Bacteria > Enterobacteria > Morganella)
Genes are placed on KEGG's reference pathway by orthology. The organism may not use every step.

[Reactions]
- Palmitoyl-CoA => Hexadecanoic acid. Palmitoyl-CoA + H2O <=> CoA + Hexadecanoic acid (R01274, EC 3.1.2.2, 3.1.2.20, 3.1.2.-). Catalysed by acyl-CoA thioesterase I: MU9_3189; acyl-CoA thioesterase II: MU9_3228; acyl-CoA thioesterase: MU9_2293.

This pathway is Biosynthesis of unsaturated fatty acids - Morganella morganii.
KEGG pathway mmk01040
Class: Metabolism > Lipid metabolism
